Organism: Leptospira brenneri. Proteins placed by automatic annotation (unreviewed entries).

Member: ribonucleoside-diphosphate reductase (EC 1.17.4.1). Genes: EHQ30_07820 (A0A2M9Y4A2), EHQ30_07825 (A0A2M9Y4I2)
  a 2'-deoxyribonucleoside 5'-diphosphate + [thioredoxin]-disulfide + H2O = a ribonucleoside 5'-diphosphate + [thioredoxin]-dithiol [RHEA:23252]

Pathway: DNA replication (genetic information processing) in Leptospira brenneri.
